Organism: Paracoccus haematequi. Proteins placed by automatic annotation (unreviewed entries).

Sub-pathway: CO(2) and NH(3) from urea (urease route)
Step 1 of 1: urease (EC 3.5.1.5). Genes: ureA (PARHAE_02314, A0A3S4DWS0), ureB (PARHAE_02312, A0A447INJ9), ureC1 (PARHAE_02311, A0A447INL1)
  urea + 2 H2O + H(+) = hydrogencarbonate + 2 NH4(+) [RHEA:20557]

Pathway: urea degradation (nitrogen metabolism) in Paracoccus haematequi.
